Organism: Oryza rufipogon

Inferred computationally, by protein orthology, from the curated rice pathway; names of forms and residue numbers follow that pathway's proteins.

Steps, following the curated links (steps without a link are placed after those that make their inputs):

Step 1. dihydroxyacetone phosphate <=> D-glyceraldehyde 3-phosphate [plastid]
Reaction: DHAP => GA3P
Compartment: plastid stroma
Enzyme or catalyst: ORUFI09G19090, triose-phosphate isomerase activity (EC 5.3.1.1)
Where:
  DHAP = glycerone phosphate(2-)
  GA3P = D-glyceraldehyde 3-phosphate(2-)
Followed by: step 2

Step 2. D-glyceraldehyde 3-phosphate + NADP+ + orthophosphate <=> 1,3-bisphospho-D-glycerate + NADPH + H+ [plastid]
Reaction: GA3P + NADP+ + Pi => 1,3-Bisphospho-D-glycerate + NADPH + H+
Compartment: plastid stroma
Enzyme or catalyst: GAPDH complex, glyceraldehyde-3-phosphate dehydrogenase (NADP+) (phosphorylating) activity (EC 1.2.1.13)
Where:
  1,3-Bisphospho-D-glycerate = 3-phosphonato-D-glyceroyl phosphate(4-)
  GAPDH complex = complex of 2 ORUFI04G16280, 2 ORUFI03G02080

Step 3. alpha-D-glucose + ATP => alpha-D-glucose 6-phosphate + ADP [plastid]
Reaction: Glc + ATP => Glc6P + ADP
Compartment: plastid stroma
Enzyme or catalyst: ORUFI07G06340, hexokinase activity (EC 2.7.1.1)
Where:
  Glc = alpha-D-glucose
  Glc6P = alpha-D-glucose 6-phosphate(2-)

Genes (4): ORUFI03G02080, ORUFI04G16280, ORUFI07G06340, ORUFI09G19090

Pathway: Plastid glycolysis
Plant Reactome R-ORU-1119424; GO: glycolytic process (GO:0006096)

Parent pathway: Carbohydrate metabolism